One subsystem of phaeogem Ectocarpus subulatus, a genome-scale metabolic model of Ectocarpus subulatus: 5 reactions and 45 genes.

reaction | equation | compartment | EC | gene rule | PMID
2,3,4-saturated fatty acyl-CoA synthetase | a 2,3,4-saturated fatty acid + CoA + ATP -> a 2,3,4-saturated fatty acyl CoA + diphosphate + AMP | cytosol | - | (EsuBft3104_2 and EsuBft681_3) or (EsuBft966_5) or (EsuBft236_7) or (EsuBft966_2) or (EsuBft236_6) or (EsuBft966_4) or (EsuBft966_3) or (EsuBft3104_3) | -
acyl-CoA oxidase | a 2,3,4-saturated fatty acyl CoA + dioxygen -> a (2E)-2-enoyl-CoA + hydrogen peroxide | cytosol | - | (EsuBft185_8) or (EsuBft784_8) or (EsuBft256_7 and EsuBft256_8) or (EsuBft256_8) or (EsuBft256_7) or (EsuBft185_9) or (EsuBft185_10) | -
(3S)-3-hydroxyacyl-CoA hydro-lyase | a (2E)-2-enoyl-CoA + H2O -> a 2,3,4-saturated (3S)-3-hydroxyacyl-CoA | cytosol | - | (EsuBft52_6) or (EsuBft55_6) or (EsuBft605_9) or (EsuBft175_9) or (EsuBft91_23) or (EsuBft1203_2) or (EsuBft52_7 and EsuBft52_6) or (EsuBft327_5) or (EsuBft359_6) or (EsuBft605_12) or (EsuBft55_8) or (EsuBft55_7) or (EsuBft605_13) or (EsuBft5343_3) or (EsuBft605_10) or (EsuBft327_7) or (EsuBft1415_3) or (EsuBft5343_2) or (EsuBft1415_2) or (EsuBft605_11) or (EsuBft327_6) | -
(S)-3-hydroxyacyl-CoA:NAD+ oxidoreductase | a 2,3,4-saturated (3S)-3-hydroxyacyl-CoA + NAD+ -> a 2,3,4-saturated 3-oxoacyl-CoA + NADH + H+ | cytosol | - | (EsuBft2319_2) or (EsuBft1203_2) or (EsuBft1484_6) or (EsuBft175_9) or (EsuBft55_6) or (EsuBft1627_5 and EsuBft1627_4) or (EsuBft147_23) or (EsuBft359_6) or (EsuBft2752_4) or (EsuBft169_12) or (EsuBft925_7) | -
2-methylacetoacetyl-CoA thiolase [misleading] | a 2,3,4-saturated 3-oxoacyl-CoA + CoA -> a 2,3,4-saturated fatty acyl CoA + acetyl-CoA | cytosol | - | (EsuBft175_9) or (EsuBft55_6) or (EsuBft784_8) or (EsuBft2752_4) or (EsuBft371_7) or (EsuBft55_8) or (EsuBft55_7) | -

Genes: EsuBft3104_2, EsuBft681_3, EsuBft966_5, EsuBft236_7, EsuBft966_2, EsuBft236_6, EsuBft966_4, EsuBft966_3, EsuBft3104_3, EsuBft52_6, EsuBft55_6, EsuBft605_9, EsuBft175_9, EsuBft91_23, EsuBft1203_2, EsuBft52_7, EsuBft327_5, EsuBft359_6, EsuBft605_12, EsuBft55_8, EsuBft55_7, EsuBft605_13, EsuBft5343_3, EsuBft605_10, EsuBft327_7, EsuBft1415_3, EsuBft5343_2, EsuBft1415_2, EsuBft605_11, EsuBft327_6, EsuBft784_8, EsuBft2752_4, EsuBft371_7, EsuBft2319_2, EsuBft1484_6, EsuBft1627_5, EsuBft1627_4, EsuBft147_23, EsuBft169_12, EsuBft925_7, EsuBft185_8, EsuBft256_7, EsuBft256_8, EsuBft185_9, EsuBft185_10

Subsystem: fatty acid beta-oxidation II (peroxisome)